Phytohormone action > signalling peptides > NCRP (non-cysteine-rich-peptide) category > CIF-peptide activity > CIF-precursor polypeptide
Lactuca sativa, MapMan bin assignment (PLAZA 5.0)

Identifier: 11.10.1.4.2
Parent bin: Phytohormone action > signalling peptides > NCRP (non-cysteine-rich-peptide) category > CIF-peptide activity

Genes assigned to this bin (1):
- Lsat_1_v5_gn_7_91560
